A KEGG organism pathway
Organism: Astur gentilis (Northern goshawk) (Eukaryotes > Animals > Birds > Accipitriformes)
Projected from a reference pathway through KEGG orthologs, so not all of it need apply to this organism.
Only part of this genome's gene assignments is listed here.

[Reaction sequence 1]
1. Lactosylceramide => GM3. CMP-N-acetylneuraminate + Lactosylceramide <=> CMP + GM3 (R05937, EC 2.4.3.9). Catalysed by lactosylceramide alpha-2,3-sialyltransferase (sialyltransferase 9): ST3GAL5 (126035691).
2. GM3 => GD3. CMP-N-acetylneuraminate + GM3 <=> CMP + GD3 (R05940, EC 2.4.3.8). Catalysed by alpha-N-acetylneuraminate alpha-2,8-sialyltransferase (sialyltransferase 8A): ST8SIA1 (126047785).
3. GD3 => GT3. CMP-N-acetylneuraminate + GD3 <=> CMP + GT3 (R05947, EC 2.4.3.8). Catalysed by alpha-N-acetyl-neuraminate alpha-2,8-sialyltransferase (sialyltransferase 8E): ST8SIA5 (126036394); alpha-N-acetylneuraminate alpha-2,8-sialyltransferase (sialyltransferase 8A): ST8SIA1.

[Further reactions]
- Lactosylceramide => GA2. UDP-N-acetyl-D-galactosamine + Lactosylceramide <=> UDP + GA2 (R05938, EC 2.4.1.92). Catalysed by (N-Acetylneuraminyl)-galactosylglucosylceramide N-acetylgalactosaminyltransferase: B4GALNT1 (126037399).
- Asialo-GM1 => GM1b. CMP-N-acetylneuraminate + Asialo-GM1 <=> CMP + GM1b (R05957, EC 2.4.3.2). Catalysed by beta-galactoside alpha-2,3-sialyltransferase (sialyltransferase 4A): ST3GAL1 (126047779); beta-galactoside alpha-2,3-sialyltransferase (sialyltransferase 4B): ST3GAL2 (126040370).
- GM1b => GD1c. CMP-N-acetylneuraminate + GM1b <=> CMP + GD1c (R05958). Catalysed by alpha-N-acetyl-neuraminate alpha-2,8-sialyltransferase (sialyltransferase 8E): ST8SIA5.
- GM1b => GD1a. CMP-N-acetylneuraminate + GM1b <=> CMP + GD1a (R05959, EC 2.4.3.7). Catalysed by N-acetylgalactosaminide alpha-2,6-sialyltransferase (sialyltransferase 7C): ST6GALNAC3 (126042026); N-acetylgalactosaminide alpha-2,6-sialyltransferase (sialyltransferase 7D): ST6GALNAC4 (126052159); N-acetylgalactosaminide alpha-2,6-sialyltransferase (sialyltransferase 7E): ST6GALNAC5 (126042025); N-acetylgalactosaminide alpha-2,6-sialyltransferase (sialyltransferase 7F): ST6GALNAC6 (126052160).
- GM3 => GM2. UDP-N-acetyl-D-galactosamine + GM3 <=> UDP + GM2 (R05939, EC 2.4.1.92). Catalysed by (N-Acetylneuraminyl)-galactosylglucosylceramide N-acetylgalactosaminyltransferase: B4GALNT1.
- GM1 => GD1a. CMP-N-acetylneuraminate + GM1 <=> CMP + GD1a (R05942, EC 2.4.3.2). Catalysed by beta-galactoside alpha-2,3-sialyltransferase (sialyltransferase 4A): ST3GAL1; beta-galactoside alpha-2,3-sialyltransferase (sialyltransferase 4B): ST3GAL2.
- GD1a => GT1a. CMP-N-acetylneuraminate + GD1a <=> CMP + GT1a (R05943, EC 2.4.3.-). Catalysed by alpha-N-acetyl-neuraminate alpha-2,8-sialyltransferase (sialyltransferase 8E): ST8SIA5.
- GD1a => GT1aalpha. CMP-N-acetylneuraminate + GD1a <=> CMP + GT1aalpha (R05945). Catalysed by N-acetylgalactosaminide alpha-2,6-sialyltransferase (sialyltransferase 7F): ST6GALNAC6.
- GM1 => GM2. GM1 + H2O <=> GM2 + D-Galactose (R06010, EC 3.2.1.23). Catalysed by beta-galactosidase: GLB1 (126045762).
- GM2 => GM3. GM2 + H2O <=> GM3 + N-Acetyl-D-galactosamine (R06004, EC 3.2.1.52). Catalysed by hexosaminidase: HEXB (126035772), HEXA (126043846).
- GD3 => GD2. UDP-N-acetyl-D-galactosamine + GD3 <=> UDP + GD2 (R05946, EC 2.4.1.92). Catalysed by (N-Acetylneuraminyl)-galactosylglucosylceramide N-acetylgalactosaminyltransferase: B4GALNT1.
- GD1b => GT1b. CMP-N-acetylneuraminate + GD1b <=> CMP + GT1b (R05949, EC 2.4.3.2). Catalysed by beta-galactoside alpha-2,3-sialyltransferase (sialyltransferase 4A): ST3GAL1; beta-galactoside alpha-2,3-sialyltransferase (sialyltransferase 4B): ST3GAL2.
- GT1b => GQ1b. CMP-N-acetylneuraminate + GT1b <=> CMP + GQ1b (R05950, EC 2.4.99.-). Catalysed by alpha-N-acetyl-neuraminate alpha-2,8-sialyltransferase (sialyltransferase 8E): ST8SIA5.
- GT1b => GQ1balpha. CMP-N-acetylneuraminate + GT1b <=> CMP + GQ1balpha (R05951). Catalysed by N-acetylgalactosaminide alpha-2,6-sialyltransferase (sialyltransferase 7F): ST6GALNAC6.
- GT3 => GT2. UDP-N-acetyl-D-galactosamine + GT3 <=> UDP + GT2 (R05952, EC 2.4.1.92). Catalysed by (N-Acetylneuraminyl)-galactosylglucosylceramide N-acetylgalactosaminyltransferase: B4GALNT1.

[Other genes on the map]
- SLC33A1 (126039523): MFS transporter, PAT family, solute carrier family 33 (acetyl-CoA transportor), member 1 [K03372; EC 2.3.1.-]

The pathway described above: Glycosphingolipid biosynthesis - ganglio series - Astur gentilis (Northern goshawk)
KEGG pathway agen00604
Class: Metabolism > Glycan biosynthesis and metabolism

[Modules complete in this genome]
- Glycosphingolipid biosynthesis, ganglio series, LacCer => GT3 (M00069)
